Valine, leucine and isoleucine degradation in Marinobacter sp. BSs20148
Subsystem of Path2Models BMID000000142229, a genome-scale metabolic model of Marinobacter sp. BSs20148. It holds 29 reactions and 27 genes.
The model assigns no subsystems; reactions are grouped by the KEGG pathway of their KEGG reaction, so a group may be only a fragment of its pathway. Arrows are two-way because the pipeline did not curate directions.

1. Acetyl-CoA:acetyl-CoA C-acetyltransferase, EC 2.3.1.16, 2.3.1.9
   CoA + acetoacetyl-CoA(4-) ⇌ 2 acetyl-CoA(4-)  (intracellular)
   Genes: MRBBS_2574 or MRBBS_3167 or MRBBS_3171 or MRBBS_3216

2. (S)-3-hydroxy-3-methylglutaryl-CoA acetoacetate-lyase (acetyl-CoA-forming), EC 4.1.3.4
   acetoacetate + acetyl-CoA(4-) ⇌ (3S)-3-hydroxy-3-methylglutaryl-CoA(5-)  (intracellular)
   Genes: MRBBS_2582

3. (S)-3-Hydroxy-3-methylglutaryl-CoA hydro-lyase (trans-3-methylglutaconyl-CoA-forming), EC 4.2.1.18
   H2O + 3-methylglutaconyl-CoA ⇌ (3S)-3-hydroxy-3-methylglutaryl-CoA(5-)  (intracellular)
   Genes: MRBBS_2580

4. 3-Methylcrotonoyl-CoA:carbon-dioxide ligase (ADP-forming), EC 6.4.1.4
   H(+) + ADP + phosphate + 3-methylglutaconyl-CoA ⇌ ATP + 3-methylbut-2-enoyl-CoA + bicarbonate  (intracellular)
   Genes: MRBBS_2579 or MRBBS_2581

5. 3-Hydroxyisopentyl-CoA hydro-lyase, EC 4.2.1.17
   H2O + 3-methylbut-2-enoyl-CoA ⇌ 3-hydroxyisovaleryl-CoA  (intracellular)
   Genes: MRBBS_1699 or MRBBS_3293

6. 3-methylbutanoyl-CoA:(acceptor) 2,3-oxidoreductase, EC 1.3.8.4, 1.3.8.7, 1.3.99.10, 1.3.99.3
   H(+) + isovaleryl-CoA + FAD ⇌ H(+) + FADH2 + 3-methylbut-2-enoyl-CoA  (intracellular)
   Genes: MRBBS_2578

7. (2S,3S)-3-Hydroxy-2-methylbutanoyl-CoA hydro-liase, EC 4.2.1.17
   H2O + 2-methylbut-2-enoyl-CoA ⇌ (2S,3S)-3-hydroxy-2-methylbutanoyl-CoA(4-)  (intracellular)
   Genes: MRBBS_1699 or MRBBS_3293

8. (2S,3S)-3-hydroxy-2-methylbutanoyl-CoA:NAD+ oxidoreductase, EC 1.1.1.178, 1.1.1.35
   H(+) + NADH(2-) + 2-methylacetoacetyl-CoA(4-) ⇌ (2S,3S)-3-hydroxy-2-methylbutanoyl-CoA(4-) + NAD(+)  (intracellular)
   Genes: MRBBS_1699

9. enzyme N6-(dihydrolipoyl)lysine:NAD+ oxidoreductase, EC 1.8.1.4
   H(+) + NADH(2-) + Enzyme N6-(lipoyl)lysine ⇌ dihydrolipoylprotein + NAD(+)  (intracellular)
   Genes: MRBBS_1710 or MRBBS_3515 or MRBBS_1708 or MRBBS_1709 or MRBBS_2856 or MRBBS_2857 or MRBBS_2858 or MRBBS_3316 or MRBBS_3317

10. (S)-2-methylbutanoyl-CoA:enzyme N6-(dihydrolipoyl)lysine S-(2-methylbutanoyl)transferase, EC 2.3.1.168
   dihydrolipoylprotein + 2-methylbutanoyl-CoA ⇌ CoA + [Dihydrolipoyllysine-residue (2-methylpropanoyl)transferase] S-(2-methylbutanoyl)dihydrolipoyllysine  (intracellular)
   Genes: MRBBS_2858 or MRBBS_1710 or MRBBS_2856 or MRBBS_2857 or MRBBS_3515

11. R07604, EC 1.2.4.4
   H(+) + [Dihydrolipoyllysine-residue (2-methylpropanoyl)transferase] S-(2-methylbutanoyl)dihydrolipoyllysine + Thiamine diphosphate ⇌ 2-Methyl-1-hydroxybutyl-TPP + Enzyme N6-(lipoyl)lysine  (intracellular)
   Genes: MRBBS_2856 or MRBBS_2857 or MRBBS_1710 or MRBBS_2858 or MRBBS_3515

12. R07603, EC 1.2.4.4
   2 H(+) + (S)-3-methyl-2-oxovalerate + Thiamine diphosphate ⇌ CO(2) + 2-Methyl-1-hydroxybutyl-TPP  (intracellular)
   Genes: MRBBS_2856 or MRBBS_2857 or MRBBS_1710 or MRBBS_2858 or MRBBS_3515

13. R07599, EC 1.2.4.4
   2 H(+) + 3-methyl-2-oxobutanoate + Thiamine diphosphate ⇌ CO(2) + 2-Methyl-1-hydroxypropyl-TPP  (intracellular)
   Genes: MRBBS_2856 or MRBBS_2857

14. R07600, EC 1.2.4.4
   H(+) + [Dihydrolipoyllysine-residue (2-methylpropanoyl)transferase] S-(2-methylpropanoyl)dihydrolipoyllysine + Thiamine diphosphate ⇌ 2-Methyl-1-hydroxypropyl-TPP + Enzyme N6-(lipoyl)lysine  (intracellular)
   Genes: MRBBS_2856 or MRBBS_2857

15. R07602, EC 1.2.4.4
   H(+) + [Dihydrolipoyllysine-residue (2-methylpropanoyl)transferase] S-(3-methylbutanoyl)dihydrolipoyllysine + Thiamine diphosphate ⇌ 3-Methyl-1-hydroxybutyl-TPP + Enzyme N6-(lipoyl)lysine  (intracellular)
   Genes: MRBBS_2856 or MRBBS_2857

16. R07601, EC 1.2.4.4
   2 H(+) + 4-methyl-2-oxopentanoate + Thiamine diphosphate ⇌ CO(2) + 3-Methyl-1-hydroxybutyl-TPP  (intracellular)
   Genes: MRBBS_2856 or MRBBS_2857

17. (S)-Methylmalonate semialdehyde:NAD+ oxidoreductase (CoA-propanoylating), EC 1.2.1.27
   CoA + NAD(+) + (S)-methylmalonate semialdehyde ⇌ NADH(2-) + CO(2) + propionyl-CoA(4-)  (intracellular)
   Genes: MRBBS_2601 or MRBBS_3445

18. (3R)-beta-leucine:NAD+ oxidoreductase(deaminating), EC 1.4.1.9
   H2O + (3R)-beta-leucine zwitterion + NAD(+) ⇌ H(+) + NADH(2-) + NH4(+) + 3-oxo-4-methylpentanoate  (intracellular)
   Genes: MRBBS_3059

19. L-leucine:NAD+ oxidoreductase (deaminating), EC 1.4.1.9
   H(+) + NADH(2-) + NH4(+) + 4-methyl-2-oxopentanoate ⇌ L-leucine zwitterion + H2O + NAD(+)  (intracellular)
   Genes: MRBBS_3059 or MRBBS_0653

20. L-Leucine:2-oxoglutarate aminotransferase, EC 2.6.1.42, 2.6.1.6, 2.6.1.67
   4-methyl-2-oxopentanoate + L-glutamate ⇌ L-leucine zwitterion + 2-oxoglutarate  (intracellular)
   Genes: MRBBS_0653 or MRBBS_3059

21. L-Valine:2-oxoglutarate aminotransferase, EC 2.6.1.42, 2.6.1.6
   3-methyl-2-oxobutanoate + L-glutamate ⇌ L-valine zwitterion + 2-oxoglutarate  (intracellular)
   Genes: MRBBS_0653 or MRBBS_1454 or MRBBS_2382 or MRBBS_3059

22. L-Isoleucine:2-oxoglutarate aminotransferase, EC 2.6.1.42, 2.6.1.67
   2-oxoglutarate + L-isoleucine zwitterion ⇌ (S)-3-methyl-2-oxovalerate + L-glutamate  (intracellular)
   Genes: MRBBS_0653 or MRBBS_3059

23. L-Isoleucine:oxygen oxidoreductase (deaminating), EC 1.4.3.2
   H2O + L-isoleucine zwitterion + dioxygen ⇌ NH4(+) + hydrogen peroxide + (S)-3-methyl-2-oxovalerate  (intracellular)
   Genes: MRBBS_0653

24. L-Valine:NAD+ oxidoreductase(deaminating), EC 1.4.1.23, 1.4.1.9
   H(+) + NADH(2-) + NH4(+) + 3-methyl-2-oxobutanoate ⇌ L-valine zwitterion + H2O + NAD(+)  (intracellular)
   Genes: MRBBS_3059 or MRBBS_0653 or MRBBS_1454 or MRBBS_2382

25. 3-Hydroxy-2-methylpropanoate:NAD+ oxidoreductase, EC 1.1.1.31, 1.1.1.35
   3-hydroxy-2-isobutyrate + NAD(+) ⇌ H(+) + NADH(2-) + (S)-methylmalonate semialdehyde  (intracellular)
   Genes: MRBBS_1699

26. (S)-Methylmalonate semialdehyde:NAD+ oxidoreductase, EC 1.2.1.3
   H2O + NAD(+) + (S)-methylmalonate semialdehyde ⇌ 2 H(+) + NADH(2-) + methylmalonate(2-)  (intracellular)
   Genes: MRBBS_1100

27. 2-methylpropanoyl-CoA:enzyme N6-(dihydrolipoyl)lysine S-(2-methylpropanoyl)transferase, EC 2.3.1.168
   dihydrolipoylprotein + isobutyryl-CoA ⇌ CoA + [Dihydrolipoyllysine-residue (2-methylpropanoyl)transferase] S-(2-methylpropanoyl)dihydrolipoyllysine  (intracellular)
   Genes: MRBBS_2858

28. 3-methylbutanoyl-CoA:enzyme N6-(dihydrolipoyl)lysine S-(3-methylbutanoyl)transferase, EC 2.3.1.168
   dihydrolipoylprotein + isovaleryl-CoA ⇌ CoA + [Dihydrolipoyllysine-residue (2-methylpropanoyl)transferase] S-(3-methylbutanoyl)dihydrolipoyllysine  (intracellular)
   Genes: MRBBS_2858

29. (S)-3-Hydroxyisobutyryl-CoA hydro-lyase, EC 4.2.1.17
   H2O + methacrylyl-CoA ⇌ (S)-3-hydroxyisobutyryl-CoA  (intracellular)
   Genes: MRBBS_1699 or MRBBS_3293